MapMan bin: Protein homeostasis > proteolysis > serine-type peptidase activities > chloroplast Clp-type protease complex > adaptor component ClpF
Species: Eucalyptus grandis
Database: MapMan bin assignment (PLAZA 5.0)
Identifier: 19.4.2.9.7
Parent bin: Protein homeostasis > proteolysis > serine-type peptidase activities > chloroplast Clp-type protease complex

Genes assigned to this bin (1):
- LOC104453913 (clp protease adapter protein ClpF, chloroplastic)
